Organism: Solanum tuberosum
Source: MapMan bin assignment (Mercator4 v7, UniTato)

Genes assigned to this bin (1):
- Soltu.DM.02G006410

MapMan bin: RNA processing > spliceosome-mediated pre-mRNA splicing > spliceosome assembly > snRNA transport > snRNA export complex > RNA Cap-Binding Complex (CBC) subcomplex > component CBP20
Identifier: 15.1.3.2.2.3.2
Parent bin: RNA processing > spliceosome-mediated pre-mRNA splicing > spliceosome assembly > snRNA transport > snRNA export complex > RNA Cap-Binding Complex (CBC) subcomplex
